Methylglyoxal degradation in Mucor lusitanicus CBS 277.49

Class: Secondary metabolite metabolism. Proteins placed by automatic annotation (unreviewed entries).

Sub-pathway: (R)-lactate from methylglyoxal
Step 2 of 2: hydroxyacylglutathione hydrolase (EC 3.1.2.6). Genes: MUCCIDRAFT_139269 (A0A162TSP2), MUCCIDRAFT_151406 (A0A162TXJ1)
  an S-(2-hydroxyacyl)glutathione + H2O = a 2-hydroxy carboxylate + glutathione + H(+) [RHEA:21864]

Not placed at a step:
Other members. Genes: MUCCIDRAFT_106836 (A0A162ZDG9), MUCCIDRAFT_143012 (A0A168LVI2)
